Asparagine N-linked glycosylation

Organism: Gallus gallus
Source: Reactome R-GGA-446203; GO: protein N-linked glycosylation (GO:0006487)

Inferred computationally, by protein orthology, from the curated human pathway; names of forms and residue numbers follow that pathway's proteins.

Parent pathway: Post-translational protein modification
Child pathways:
- Biosynthesis of the N-glycan precursor (dolichol lipid-linked oligosaccharide, LLO) and transfer to a nascent protein
- N-glycan trimming in the ER and Calnexin/Calreticulin cycle
- Transport to the Golgi and subsequent modification

References, PMID: 16807922, 19647993, 19616933, 10580125

Genes (sub-pathways included) (204): A0A1L1RT72, ACTR10, ACTR1A, ALG1, ALG12, ALG14, ALG2, ALG5, ALG6, ALG8, ALG9, AMDHD2, AMFR, ANKRD28, ARCN1, AREG, ARF1, ARF3, ARF4, ARF5, ARFGAP1, ARFGAP2, ARFGAP3, B4GALT1, B4GALT2, B4GALT3, B4GALT4, B4GALT5, B4GALT6, BET1, C4BPG, CALR, CANX, CD59, CHST10, CMAS, CNIH1, CNIH3, COG1, COG2, COG3, COG4, COG5, COG6, COG7, COPA, COPB1, COPB2, COPE, COPG1, COPG2, COPZ1, CTSC, DCTN1, DCTN2, DCTN3, DCTN4, DCTN5, DCTN6, DHDDS, DHRSX, DOLK, DPAGT1, DYL2, DYNC1H1, DYNC1I1, DYNC1I2, DYNC1LI1, DYNC1LI2, DYNLL2, ENGASE, F5, FOLR1, FPGT, FUCA1, FUK, FUT8, GBF1, GCOG8, GFPT1, GFPT2, GMDS, GMPPA, GMPPB, GNE, GNPNAT1, GOLGA2, GOLGB1, GORASP1, GOSR2, GRIA1, HK1, INS, KDELR2, KDELR3, LMAN2, LMAN2L, LOC107051359, MAN1A1, MAN1A2, MAN1C1, MAN2A1, MAN2A2, MANEA, MGAT2, MGAT3, MGAT4A, MGAT4B, MGAT4C, MGAT5, MIA2, MPI, MVD, NANP, NAPA, NAPB, NAPG, NEU2, NGLY1, NPL, NSF, NUDT14, NUS1, PDIA3, PGM3, PMM1, PMM2, PPP6R3, PREB, PSMC1, RAD23B, RCJMB04_19g16, RCJMB04_19h8, RCJMB04_23h2, RCJMB04_28a9, RCJMB04_2a5, RCJMB04_2c17, RPS27A, SAR1B, SEC13, SEC16A, SEC16B, SEC22C, SEC23A, SEC23IP, SEC24A, SEC24B, SEC24C, SEC24D, SEC31A, SEC31B, SERPINA1, SLC17A5, SLC35A1, SLC35C1, SPCS2, SPIA9, SPTAN1, SPTB, SPTBN1, SPTBN2, SPTBN5, SRD5A3, ST3GAL1, ST3GAL2, ST3GAL3, ST3GAL4, ST3GAL5, ST3GAL6, ST6GAL1, ST6GAL2, ST6GALNAC1, ST6GALNAC2, ST6GALNAC3, ST6GALNAC4, ST6GALNAC5, ST6GALNAC6, ST8SIA1, ST8SIA2, ST8SIA3, ST8SIA4, ST8SIA5, ST8SIA6, TFG, TGFA, TMED10, TMED2, TMED3, TMED7, TMEM115, TRAPPC10, TRAPPC2, TRAPPC2L, TRAPPC3, TRAPPC4, TRAPPC5, TRAPPC6A, TRAPPC9, TSTA3, UAP1, UBA52, USO1, VCP, YKT6